Organism: Neptunomonas concharum. Proteins placed by automatic annotation (unreviewed entries).

Sub-pathway: AMP from IMP
Step 1 of 2: adenylosuccinate synthase (EC 6.3.4.4). Genes: purA (F0U83_13595, A0A5P1RDI9)
  IMP + L-aspartate + GTP = N(6)-(1,2-dicarboxyethyl)-AMP + GDP + phosphate + 2 H(+) [RHEA:15753]
Step 2 of 2: adenylosuccinate lyase (EC 4.3.2.2). Genes: purB (F0U83_07465, A0A5P1RA91)
  (2S)-2-[5-amino-1-(5-phospho-beta-D-ribosyl)imidazole-4-carboxamido]succinate = 5-amino-1-(5-phospho-beta-D-ribosyl)imidazole-4-carboxamide + fumarate [RHEA:23920]
  N(6)-(1,2-dicarboxyethyl)-AMP = fumarate + AMP [RHEA:16853]

Pathway: AMP biosynthesis via de novo pathway (purine metabolism) in Neptunomonas concharum.
